Organism: Herminiimonas fonticola. Proteins placed by automatic annotation (unreviewed entries).

Member: lipid IVA 3-deoxy-D-manno-octulosonic acid transferase (EC 2.4.99.12). Genes: EV677_0854 (A0A4R6GH66)
  lipid IVA (E. coli) + CMP-3-deoxy-beta-D-manno-octulosonate = alpha-Kdo-(2->6)-lipid IVA (E. coli) + CMP + H(+) [RHEA:28066]

Pathway: LPS core biosynthesis (bacterial outer membrane biogenesis) in Herminiimonas fonticola.
